Gut microbiome atlas model msp_0281, a genome-scale metabolic model of Catenibacterium sp. CAG:290 (metagenomic species pangenome msp_0281): subsystems with one or two reactions
The model file names no subsystems; reactions are grouped by the subsystem or pathway that their identifiers have in BiGG, VMH, KEGG or MetaCyc, so a group may be only a fragment of its pathway.

- H2O + PPi => 2 Phosphate + 2 H+ in the cytosol. Pyrophosphate phosphohydrolase (EC 3.6.1.1), no gene assigned.
Subsystem: (aminomethyl)phosphonate degradation

- NAD + CoA + Pyruvate => NADH + CO2 + Acetyl-CoA in the cytosol. pyruvate:NAD+ 2-oxidoreductase (CoA-acetylating) (EC 1.2.4.1, 1.8.1.4, 2.3.1.12, 1.2.1.51), no gene assigned.
Subsystem: pyruvate fermentation to acetate and lactate I

- 2 O2- => O2 + H2O2 in the cytosol. Superoxide:superoxide oxidoreductase (EC 1.15.1.1), no gene assigned.
Subsystem: superoxide radicals degradation

- H2O + Glucose-1-phosphate => Phosphate + D-Glucose + H+ in the cytosol. D-Glucose-1-phosphate phosphohydrolase (EC 3.1.3.10), no gene assigned.
Subsystem: glucose and glucose-1-phosphate degradation

- L-Alanine <=> D-Alanine in the cytosol. L-Alanine racemase (EC 5.1.1.1), no gene assigned.
- ATP + 2 D-Alanine => ADP + Phosphate + H+ + Ala-Ala in the cytosol. D-AlanineD-Alanine ligase (ADP-forming) (EC 6.3.2.4), no gene assigned.
Subsystem: D-Alanine metabolism

- H2O + GTP => Formate + H+ + 7,8-Dihydroneopterin 3'-triphosphate in the cytosol. GTP 7,8-8,9-dihydrolase (EC 3.5.4.16), no gene assigned.
Subsystem: superpathway of chorismate metabolism

- MTTL + O-Acetyl-L-homoserine => Acetate + L-Methionine + H+ in the cytosol. O-Acetyl-L-homoserine acetate-lyase (adding methanethiol) (EC 2.5.1.49, 4.2.99.10), no gene assigned.
Subsystem: S-methyl-5-thio-alpha-D-ribose 1-phosphate degradation II

- PPi + Biotinyl-5-AMP => ATP + H+ + BIOT in the cytosol. Biotin:CoA ligase (AMP-forming) (EC 6.2.1.11, 6.3.4.9, 6.3.4.10, 6.3.4.11, 6.3.4.15), no gene assigned.
- Biotinyl-5-AMP + Apo-[carboxylase] => AMP + Holo-[carboxylase] in the cytosol. Biotinyl-5'-AMP:apo-[carboxylase] ligase (AMP-forming) (EC 6.3.4.9, 6.3.4.10, 6.3.4.11, 6.3.4.15), no gene assigned.
Subsystem: Biotin metabolism

- H2O + Palmitoyl-CoA => CoA + H+ + Palmitate in the cytosol. Palmitoyl-CoA hydrolase (EC 3.1.2.2, 3.1.2.22), no gene assigned.
- NADPH + H+ + 3-Oxoacyl-CoA => NADP + (R)-3-Hydroxyacyl-CoA in the cytosol. (3R)-3-Hydroxyacyl-CoA:NADP+ oxidoreductase (EC 1.1.1.36), no gene assigned.
Subsystem: Fatty acid elongation

- UDP-galactose + Undecaprenylphosphate <=> UMP + alpha-D-Galactosyl-diphosphoundecaprenol in the cytosol. UDP galactose:undecaprenyl-phosphate galactose phosphotransferase (EC 2.7.8.6), no gene assigned.
Subsystem: succinoglycan biosynthesis

- NADH + H+ + 5-Dehydrogluconate => NAD + GLCN in the cytosol. D-Gluconate:NAD+ 5-oxidoreductase (EC 1.1.1.69), no gene assigned.
- NADPH + H+ + 5-Dehydrogluconate => NADP + GLCN in the cytosol. D-Gluconate:NADP+ 5-oxidoreductase (EC 1.1.1.69), no gene assigned.
Subsystem: L-idonate degradation

- ATP + Sedoheptulose7-phosphate => ADP + Sedoheptulose 1,7-bisphosphate in the cytosol. ATP:Sedoheptulose 7-phosphate 1-phosphotransferase (EC 2.7.1.11), no gene assigned.
Subsystem: sedoheptulose bisphosphate bypass

- Pyruvate + L-Aspartate4-semialdehyde => 2 H2O + H+ + Dihydrodipicolinate in the cytosol. L-Aspartate-4-semialdehyde hydro-lyase (adding pyruvate and (EC 4.2.1.52), no gene assigned.
Subsystem: L-lysine biosynthesis I

- H2O + (R)-Amygdalin => D-Glucose + (R)-Prunasin in the cytosol. amygdalin beta-glucosidase (EC 3.2.1.117), no gene assigned.
- H2O + (R)-Prunasin => D-Glucose + Mandelonitrile in the cytosol. (R)-Prunasin beta-D-glucohydrolase (EC 3.2.1.118), no gene assigned.
Subsystem: Cyanoamino acid metabolism

- ATP + CoA + H+ + 4-Hydroxyphenylacetate => PPi + AMP + 4-Hydroxyphenylacetyl-CoA in the cytosol. 4-Hydroxyphenylacetate:CoA ligase (AMP-forming) (EC 6.2.1.30, 6.2.1.-), no gene assigned.
- NADH + H+ + 3,4-Dihydroxymandelaldehyde => NAD + 3,4-Dihydroxyphenylethyleneglycol in the cytosol. 3,4-Dihydroxyphenylethyleneglycol:NAD+ oxidoreductase (EC 1.1.1.1), no gene assigned.
Subsystem: Tyrosine metabolism

- NADH + H+ + 3alpha,12alpha-Dihydroxy-7-oxo-5beta-cholanate => NAD + Cholate in the cytosol. 3alpha,7alpha,12alpha-Trihydroxy-5beta-cholanate:NAD+ (EC 1.1.1.159), no gene assigned.
Subsystem: glycocholate metabolism (bacteria)

- NADPH + H+ + Tropinone => NADP + Tropine in the cytosol. pseudotropine:NADP+ 3-oxidoreductase (EC 1.1.1.206, 1.1.1.236), no gene assigned.
Subsystem: Tropane, piperidine and pyridine alkaloid biosynthesis

- 2 H2O + NAD + Glucurone => NADH + 3 H+ + D-Glucarate in the cytosol. D-Glucuronolactone:NAD+ oxidoreductase (EC 1.2.1.3), no gene assigned.
- H2O + L-Galactose 1-phosphate => Phosphate + H+ + L-Galactose in the cytosol. rxn07489 (EC 3.1.3.-), no gene assigned.
Subsystem: Ascorbate and aldarate metabolism

- NADH + H+ + D-Lactaldehyde => NAD + (R)-1,2-Propanediol in the cytosol. (R)-Propane-1,2-diol:NAD+ oxidoreductase (EC 1.1.1.77), no gene assigned.
Subsystem: methylglyoxal degradation VI

- H2O + N4-(Acetyl-beta-D-glucosaminyl)asparagine <=> L-Aspartate + H+ + N-Acetyl-beta-D-glucosaminylamine in the cytosol. N4-(beta-N-Acetyl-D-glucosaminyl)-L-asparagine amidohydrolase (EC 3.5.1.26), no gene assigned.
Subsystem: L-asparagine degradation III (mammalian)

- O-Acetyl-L-serine + Selenide <=> Acetate + H+ + Selenocysteine in the cytosol. O3-Acetyl-L-serine acetate-lyase (adding hydrogen sulfide) (EC 2.5.1.47), no gene assigned.
Subsystem: superpathway of seleno-compound metabolism

- H2O + NADP + 2,4-Diaminopentanoate <=> NADPH + NH3 + H+ + 2-Amino-4-oxopentanoate in the cytosol. D-threo-2,4-diaminopentanoate:NADP+ oxidoreductase(phosphorylating) (EC 1.2.1.12, 1.4.1.12), no gene assigned.
Subsystem: D-Arginine and D-ornithine metabolism

- H2O + 3-Ketolactose => beta-D-Glucose + 3-Keto-beta-D-galactose in the cytosol. 3-Ketolactose galactohydrolase (EC 3.2.1.23), no gene assigned.
Subsystem: lactose degradation II

- H2O + beta-D-Glucosyl-2-coumarinate => D-Glucose + 2-Coumarinate in the cytosol. beta-D-Glucosyl-2-coumarinate glucohydrolase (EC 3.2.1.21), no gene assigned.
- S-Adenosyl-L-methionine + 5-Hydroxyferuloyl-CoA <=> S-Adenosyl-homocysteine + H+ + Sinapoyl-CoA in the cytosol. S-adenosyl-L-methionine:caffeoyl-CoA 3-O-methyltransferase (EC 2.1.1.104), no gene assigned.
Subsystem: Phenylpropanoid biosynthesis

- H2O + Chloroacetic acid <=> H+ + Cl- + Glycolate in the cytosol. Chloroacetic acid halidohydrolase (EC 3.8.1.2, 3.8.1.3), no gene assigned.
Subsystem: Chlorocyclohexane and chlorobenzene degradation

- H2O + Acrylamide => NH3 + Acrylate in the cytosol. AMID5 (EC 3.5.1.4), no gene assigned.
Subsystem: Styrene degradation

- UDP-N-acetyl-D-mannosamine + Undecaprenyl diphospho N-acetyl-glucosamine <=> UDP + N-Acetyl-beta-D-mannosaminyl-1,4-N-acetyl-D- glucosaminyldiphosphoundecaprenol in the cytosol. UDP-N-acetyl-D-mannosamine:N-acetyl-beta-D- (EC 2.4.1.187), no gene assigned.
Subsystem: poly(ribitol phosphate) wall teichoic acid biosynthesis I (B. subtilis)

- NADPH + H+ + Acetoacetyl-CoA => NADP + 3-Hydroxybutanoyl-CoA in the cytosol. (S)-3-Hydroxybutanoyl-CoA:NADP+ oxidoreductase (EC 1.1.1.157), no gene assigned.
Subsystem: acetyl-CoA fermentation to butanoate II

- NADH + FMN + H+ => NAD + FMNH2 in the cytosol. FMNH2:NAD+ oxidoreductase (EC 1.5.1.29), no gene assigned.
- NADPH + FMN + H+ => NADP + FMNH2 in the cytosol. FMNH2:NADP+ oxidoreductase (EC 1.5.1.29), no gene assigned.
Subsystem: Butirosin and neomycin biosynthesis

- H2O + NAD + Perillaldehyde => NADH + 2 H+ + Perillic acid in the cytosol. Aldehyde:NAD+ oxidoreductase (EC 1.2.1.3), no gene assigned.
Subsystem: Limonene and pinene degradation

- ribose-5-phosphate + Aminofructose 6-phosphate => Sedoheptulose7-phosphate + Iminoerythrose 4-phosphate in the cytosol. sedoheptulose-7-phosphate:D-glyceraldehyde-3-phosphate (EC 2.2.1.1), no gene assigned.
- NADH + H+ + UDP-3-ketoglucose => NAD + UDP-glucose in the cytosol. rxn04447, no gene assigned.
Subsystem: Biosynthesis of ansamycins

- FMN + (S)-4-Hydroxymandelate => FMNH2 + 4-Hydroxybenzoylformate in the cytosol. rxn04482, no gene assigned.
Subsystem: Biosynthesis of vancomycin group antibiotics

- Acetate + Quinol => H2O + 4-Hydroxyphenylacetate in the cytosol. aryl-ester hydrolase (EC 3.1.1.2), no gene assigned.
Subsystem: Bisphenol degradation

- NADH + H+ + 1-Naphthaldehyde => NAD + 1-Naphthalenemethanol in the cytosol. alcohol:NAD+ oxidoreductase (EC 1.1.1.1), no gene assigned.
- NADH + H+ + 2-Naphthaldehyde => NAD + (2-Naphthyl)methanol in the cytosol. alcohol:NAD+ oxidoreductase (EC 1.1.1.1), no gene assigned.
Subsystem: Naphthalene degradation

- S-Adenosyl-L-methionine + Sarcosine => S-Adenosyl-homocysteine + H+ + Dimethylglycine in the cytosol. S-adenosyl-L-methionine:sarcosine N-methyltransferase (EC 2.1.1.156, 2.1.1.157), no gene assigned.
Subsystem: glycine betaine biosynthesis IV (from glycine)

- Phosphate + H+ + 2-alpha-D-Glucosyl-D-glucose <=> D-Glucose + beta-D-Glucose 1-phosphate in the cytosol. 2-alpha-D-glucosyl-D-glucose:phosphate beta-D-glucosyltransferase (EC 2.4.1.230), no gene assigned.
Subsystem: kojibiose degradation

- GDP-mannose + Dolichyl phosphate <=> GDP + Dolichyl phosphate D-mannose in the cytosol. GDPmannose:dolichyl-phosphate O-beta-D-mannosyltransferase (EC 2.4.1.83), no gene assigned.
Subsystem: N-Glycan biosynthesis

- S-Ribosylhomocysteine => Homocysteine + 4-5-dihydroxy-2-3-pentanedione in the cytosol. S-(5-deoxy-D-ribos-5-yl)-L-homocysteine homocysteine-lyase (EC 4.4.1.21), no gene assigned.
Subsystem: S-adenosyl-L-methionine cycle I

- H2O + GM2 => N-Acetyl-D-chondrosamine + GM3 in the cytosol. N-Acetyl-D-galactosaminyl-(N-acetylneuraminyl)-D-galactosyl-D- (EC 3.2.1.52), no gene assigned.
Subsystem: Glycosphingolipid biosynthesis - ganglio series

- H2O + Penam => H+ + Penicilloic acid in the cytosol. Penicillin hydrolase (EC 3.5.2.6), no gene assigned.
Subsystem: Penicillin and cephalosporin biosynthesis

- 2 ATP + NH3 + H2CO3 => 2 ADP + Phosphate + H+ + Carbamoylphosphate in the cytosol. rxn07456 (EC 6.3.5.5), no gene assigned.
Subsystem: UREA CYCLE

- H2O + Ala-Ala <=> 2 D-Alanine in the cytosol. D-Ala-D-Ala dipeptidase (EC 3.4.13.22, 3.4.17.14), no gene assigned.
Subsystem: vancomycin resistance I

- H2O + Undecaprenyl phosphate alpha-L-Ara4FN <=> Formate + Undecaprenyl phosphate alpha-L-Ara4N in the cytosol. rxn07477 (EC 3.5.1.-), no gene assigned.
Subsystem: polymyxin resistance

- UDP-N-acetylglucosamine + Undecaprenylphosphate <=> UMP + Undecaprenyl diphospho N-acetyl-glucosamine in the cytosol. UDP-N-acetylglucosamine:undecaprenylphosphate N-acetylglucosamine -1-phosphate transferase (EC 2.7.8.33), no gene assigned.
Subsystem: enterobacterial common antigen biosynthesis

- NAD + CoA + 2-Oxoglutarate => NADH + CO2 + Succinyl-CoA in the cytosol. 2-Oxogluterate dehydrogenase (EC 1.2.4.2, 1.8.1.4, 2.3.1.61), no gene assigned.
Subsystem: superpathway of cytosolic glycolysis (plants), pyruvate dehydrogenase and TCA cycle

- NADH + H+ + (2E)-Hexadecenoyl-[acp] => NAD + Palmitoyl-ACP in the cytosol. enoyl-[acyl-carrier-protein] reductase (NADH) (n-C16:0) (EC 1.3.1.9), no gene assigned.
Subsystem: superpathway of fatty acid biosynthesis II (plant)

- NADPH + H+ + (2E)-Hexadecenoyl-[acp] => NADP + Palmitoyl-ACP in the cytosol. enoyl-[acyl-carrier-protein] reductase (NADPH) (n-C16:0) (EC 1.3.1.10), no gene assigned.
Subsystem: palmitate biosynthesis I (animals and fungi)

- NADPH + H+ + 2-Aceto-2-hydroxybutanoate => NADP + 2,3-Dihydroxy-3-methylvalerate in the cytosol. ketol-acid reductoisomerase (2-Acetolactate) (EC 1.1.1.86), no gene assigned.
Subsystem: superpathway of branched chain amino acid biosynthesis

- Acetyl-CoA + Spermidine => CoA + H+ + N1-Acetylspermidine in the cytosol. Spermidine acetyltransferase (EC 2.3.1.57), no gene assigned.
Subsystem: spermine and spermidine degradation I

- Glycerol-3-phosphate + strcoa => CoA + 1-octadecanoyl-sn-glycerol 3-phosphate in the cytosol. stearoyl-glycerol-3-phosphate O-acyltransferase (EC 2.3.1.15), no gene assigned.
Subsystem: superpathway of phospholipid biosynthesis I (bacteria)

- H2O + Luteolin 7-O-[beta-D-glucuronosyl-(1->2)-beta-D-glucuronide]-4'-O-beta-D- glucuronide => Glucuronate + Luteolin 7-O-beta-D-diglucuronide in the cytosol. beta-D-glucuronoside glucuronosohydrolase (EC 3.2.1.31), no gene assigned.
Subsystem: Flavone and flavonol biosynthesis

- NADPH + H+ + 1,5-Anhydro-D-fructose => NADP + 1,5-Anhydro-D-mannitol in the cytosol. 1,5-anhydro-D-mannitol:NADP+ oxidoreductase (EC 1.1.1.292), no gene assigned.
Subsystem: 1,5-anhydrofructose degradation

- GSH + Aldophosphamide <=> H2O + 4-Glutathionyl cyclophosphamide in the cytosol. aldophosphamide:glutathione R-transferase (EC 2.5.1.18), no gene assigned.
Subsystem: Drug metabolism - cytochrome P450

- GSH + R-CN <=> H+ + HCN + R-S-Glutathione in the cytosol. Glutathione S-transferase (EC 2.5.1.18), no gene assigned.
Subsystem: Fluorobenzoate degradation

- H2O + O2 + S-Sulfanylglutathione => GSH + Sulfite in the cytosol. S-sulfanylglutathione:oxygen oxidoreductase (EC 1.13.11.18), no gene assigned.
Subsystem: sulfide oxidation III (persulfide dioxygenase)

- NADP + L-Sorbosonate <=> NADPH + H+ + 2,5-diketo-D-gluconate in the cytosol. 2-dehydro-L-idonate:NADP+ 5-oxidoreductase (EC 1.1.1.274), no gene assigned.
Subsystem: ketogluconate metabolism

- ADP [cytosol] + Phosphate [cytosol] + 4 H+ [extracellularC] => H2O [cytosol] + ATP [cytosol] + 3 H+ [cytosol]. ATP synthase (four protons for one ATP) (periplasm) (EC 3.6.3.14, 7.1.2.2), no gene assigned.
Subsystem: ATP biosynthesis

- ADP + Phosphate + Isovaleryl-CoA => ATP + CoA + Isovaleric acid in the cytosol. 4-Methyl-2-oxopentanoate:NAD+ oxidoreductase (EC 1.2.1.25), no gene assigned.
Subsystem: L-leucine degradation I